CDP-diacylglycerol biosynthesis in Barnesiella intestinihominis YIT 11860

Class: Phospholipid metabolism. Proteins placed by automatic annotation (unreviewed entries).

Sub-pathway: CDP-diacylglycerol from sn-glycerol 3-phosphate
Step 3 of 3: phosphatidate cytidylyltransferase (EC 2.7.7.41). Genes: HMPREF9448_02068 (K0WTT7)
  a 1,2-diacyl-sn-glycero-3-phosphate + CTP + H(+) = a CDP-1,2-diacyl-sn-glycerol + diphosphate [RHEA:16229]
